Protoheme biosynthesis in Burkholderia territorii

Class: Porphyrin-containing compound metabolism. Proteins placed by automatic annotation (unreviewed entries).

Sub-pathway: protoheme from protoporphyrin-IX
Step 1 of 1: protoporphyrin ferrochelatase (EC 4.98.1.1); coproporphyrin ferrochelatase (EC 4.99.1.9). Genes: hemH (WT27_16300, A0A106EK25)
  heme b + 2 H(+) = protoporphyrin IX + Fe(2+) [RHEA:22584]
  Fe-coproporphyrin III + 2 H(+) = coproporphyrin III + Fe(2+) [RHEA:49572]

Not placed at a step:
Other members. Genes: WT27_05940 (A0A106EDN8)
